Organism: Spirilliplanes yamanashiensis. Proteins placed by automatic annotation (unreviewed entries).

Sub-pathway: XMP from IMP
Step 1 of 1: IMP dehydrogenase (EC 1.1.1.205). Genes: guaB_1 (Sya03_35630, A0A8J4DJU4)
  IMP + NAD(+) + H2O = XMP + NADH + H(+) [RHEA:11708]

Pathway: XMP biosynthesis via de novo pathway (purine metabolism) in Spirilliplanes yamanashiensis.
